L-lysine biosynthesis via DAP pathway in Paucilactobacillus suebicus DSM 5007 = KCTC 3549

Class: Amino-acid biosynthesis. Proteins placed by automatic annotation (unreviewed entries).

Sub-pathway: (S)-tetrahydrodipicolinate from L-aspartate
Step 1 of 4: aspartate kinase (EC 2.7.2.4). Genes: FD16_GL000041 (A0A0R1W7F2)
  L-aspartate + ATP = 4-phospho-L-aspartate + ADP [RHEA:23776]
Step 2 of 4: aspartate-semialdehyde dehydrogenase (EC 1.2.1.11). Genes: asd (FD16_GL001675, A0A0R1W625)
  L-aspartate 4-semialdehyde + phosphate + NADP(+) = 4-phospho-L-aspartate + NADPH + H(+) [RHEA:24284]
Step 3 of 4: 4-hydroxy-tetrahydrodipicolinate synthase (EC 4.3.3.7). Genes: dapA (FD16_GL002258, A0A0R1W9P1)
  L-aspartate 4-semialdehyde + pyruvate = (2S,4S)-4-hydroxy-2,3,4,5-tetrahydrodipicolinate + H2O + H(+) [RHEA:34171]
Step 4 of 4: 4-hydroxy-tetrahydrodipicolinate reductase (EC 1.17.1.8). Genes: dapB (FD16_GL000657, A0A0R1W8L4)
  (S)-2,3,4,5-tetrahydrodipicolinate + NAD(+) + H2O = (2S,4S)-4-hydroxy-2,3,4,5-tetrahydrodipicolinate + NADH + H(+) [RHEA:35323]
  (S)-2,3,4,5-tetrahydrodipicolinate + NADP(+) + H2O = (2S,4S)-4-hydroxy-2,3,4,5-tetrahydrodipicolinate + NADPH + H(+) [RHEA:35331]

Sub-pathway: LL-2,6-diaminopimelate from (S)-tetrahydrodipicolinate (acetylase route)
Step 1 of 3: tetrahydrodipicolinate N-acetyltransferase (EC 2.3.1.89). Genes: dapH (FD16_GL000009, A0A0R1W7C5)
  (S)-2,3,4,5-tetrahydrodipicolinate + acetyl-CoA + H2O = L-2-acetamido-6-oxoheptanedioate + CoA [RHEA:13085]
Step 3 of 3: N-acetyldiaminopimelate deacetylase (EC 3.5.1.47). Genes: FD16_GL000008 (A0A0R1W6H2)
  N-acetyl-(2S,6S)-2,6-diaminopimelate + H2O = (2S,6S)-2,6-diaminopimelate + acetate [RHEA:20405]

Sub-pathway: DL-2,6-diaminopimelate from LL-2,6-diaminopimelate
Step 1 of 1: diaminopimelate epimerase (EC 5.1.1.7). Genes: dapF (FD16_GL002301, A0A0R1WC83)
  (2S,6S)-2,6-diaminopimelate = meso-2,6-diaminopimelate [RHEA:15393]

Sub-pathway: L-lysine from DL-2,6-diaminopimelate
Step 1 of 1: diaminopimelate decarboxylase (EC 4.1.1.20). Genes: lysA (FD16_GL001798, A0A0R1W2D6)
  meso-2,6-diaminopimelate + H(+) = L-lysine + CO2 [RHEA:15101]
